Pathway: alpha-Linolenic acid metabolism - Cryptococcus decagattii
KEGG pathway cdec00592
Organism: Cryptococcus decagattii (Eukaryotes > Fungi > Basidiomycetes > Tremellomycetes)
Derived from the reference map by orthology, which does not show that the pathway is active here.
Class: Metabolism > Lipid metabolism

[Reactions]
OPC8-CoA => trans-2-Enoyl-OPC8-CoA. OPC8-CoA + FAD <=> trans-2-Enoyl-OPC8-CoA + FADH2 (R07888, EC 1.3.3.6). Catalysed by acyl-CoA oxidase: IAS62_005416 (89992186).
3-Oxo-OPC8-CoA => OPC6-CoA. OPC6-CoA + Acetyl-CoA <=> CoA + 3-Oxo-OPC8-CoA (R07891, EC 2.3.1.16). Catalysed by acetyl-CoA acyltransferase 1: IAS62_000773 (89987549), IAS62_001950 (89988724).
OPC6-CoA => trans-2-Enoyl-OPC6-CoA. OPC6-CoA + FAD <=> trans-2-Enoyl-OPC6-CoA + FADH2 (R07892, EC 1.3.3.6). Catalysed by acyl-CoA oxidase: IAS62_005416.
3-Oxo-OPC6-CoA => OPC4-CoA. OPC4-CoA + Acetyl-CoA <=> CoA + 3-Oxo-OPC6-CoA (R07895, EC 2.3.1.16). Catalysed by acetyl-CoA acyltransferase 1: IAS62_000773, IAS62_001950.
OPC4-CoA => trans-2-Enoyl-OPC4-CoA. OPC4-CoA + FAD <=> trans-2-Enoyl-OPC4-CoA + FADH2 (R07896, EC 1.3.3.6). Catalysed by acyl-CoA oxidase: IAS62_005416.
3-Oxo-OPC4-CoA => (+)-7-Isojasmonic acid CoA. (+)-7-Isojasmonic acid CoA + Acetyl-CoA <=> CoA + 3-Oxo-OPC4-CoA (R07899, EC 2.3.1.16). Catalysed by acetyl-CoA acyltransferase 1: IAS62_000773, IAS62_001950.
